EMBL GEMs Akkermansia glycaniphila: Membrane Lipid Metabolism
Organism: Akkermansia glycaniphila
9 reactions and 6 genes.
The model file names no subsystems; reactions are grouped by the subsystem or pathway that their identifiers have in BiGG, VMH, KEGG or MetaCyc, so a group may be only a fragment of its pathway.

1. Acetyl-CoA carboxylase, EC 6.4.1.2
   Acetyl-CoA + ATP + Bicarbonate -> ADP + H+ + Malonyl-CoA + Phosphate  (cytosol)

2. Malonyl-CoA-ACP transacylase, EC 2.3.1.86
   Acyl carrier protein + Malonyl-CoA <-> Coenzyme A + Malonyl-[acyl-carrier protein]  (cytosol)
   Genes: WP_067777092.1 and WP_067777851.1

3. Beta-ketoacyl-ACP synthase, EC 2.3.1.86
   Acetyl-ACP + H+ + Malonyl-[acyl-carrier protein] -> Acyl carrier protein + Acetoacetyl-ACP + CO2  (cytosol)
   Genes: WP_067774456.1 or WP_067776938.1

4. Acetyl-CoA ACP transacylase, EC 2.3.1.86
   Acyl carrier protein + Acetyl-CoA <-> Acetyl-ACP + Coenzyme A  (cytosol)
   Genes: WP_067774456.1 or WP_067776938.1

5. Beta-ketoacyl-ACP synthase (2), EC 2.3.1.180
   Acetyl-CoA + H+ + Malonyl-[acyl-carrier protein] -> Acetoacetyl-ACP + CO2 + Coenzyme A  (cytosol)
   Genes: WP_067774456.1 or WP_067776938.1

6. 3-hydroxy-myristoyl-ACP synthesis
   Dodecanoyl-ACP (n-C12:0ACP) + 2 H+ + Malonyl-[acyl-carrier protein] + Nicotinamide adenine dinucleotide phosphate - reduced -> (R)-3-Hydroxytetradecanoyl-[acyl-carrier protein] + Acyl carrier protein + CO2 + Nicotinamide adenine dinucleotide phosphate  (cytosol)
   Genes: WP_067774211.1 and WP_067774456.1

7. Malonyl-ACP decarboxylase, EC 4.1.1.87
   H+ + Malonyl-[acyl-carrier protein] -> Acetyl-ACP + CO2  (cytosol)
   Genes: WP_067774456.1 or WP_067776938.1

8. CDP-Diacylglycerol pyrophostatase (Ecoli)
   H2O + 0.02 CDPdiacylglycerol (E coli) -> CMP + 2 H+ + 0.02 Phosphatidate (E.coli)  (cytosol)

9. CDP-Diacylglycerol synthetase (Ecoli)
   CTP + H+ + 0.02 Phosphatidate (E.coli) <-> Diphosphate + 0.02 CDPdiacylglycerol (E coli)  (cytosol)
   Genes: WP_067772654.1